Carbon fixation pathways in prokaryotes - Streptomyces cadmiisoli
KEGG pathway scad00720
Organism: Streptomyces cadmiisoli (Prokaryotes > Bacteria > Actinomycetota > Streptomyces)
Projected from a reference pathway through KEGG orthologs, so not all of it need apply to this organism.
Class: Metabolism > Energy metabolism

Carbon fixation is an important pathway for autotrophs living in various environments. Plants and cyanobacteria fix CO2 as organic compounds using solar energy mainly by the reductive pentose phosphate cycle (also called Calvin cycle, Calvin-Benson cycle, or Calvin-Benson-Bassham cycle). There are, at least, five additional carbon fixation pathways known to exist in autotrophic bacteria and archaea, which differ in reducing compounds, energy source, and oxygen sensitivity of enzymes. (i) The reductive citric acid cycle (Arnon-Buchanan cycle) is found in microaerophiles and anaerobes, such as green sulfur bacteria. In one complete turn of this cycle, four molecules of CO2 are fixed by the enzymes that are sensitive to oxygen, resulting in the production of one molecule of oxaloacetate, which is itself an intermediate of the cycle. (ii) The reductive acetyl-CoA pathway (Wood-Ljungdahl pathway) is found in strictly anaerobic bacteria and archaea (Proteobacteria, Planctomycetes, Spirochaetes, and Euryarchaeota), some of which are methane-forming. A bifunctional enzyme, carbon monoxide dehydrogenase/acetyl-CoA synthase, catalyzes the reactions from CO2 to CO and from CO2 to a methyl group, and then to generate acetyl-CoA. (iii) The 3-hydroxypropionate bicycle is found in some green non-sulphur bacteria of the family Chloroflexaceae. In one complete turn of this bicycle, three molecules of bicarbonate are converted into one molecule of pyruvate. In addition, this bicycle provides the secondary benefit of useful intermediates for biosynthesis: acetyl-CoA, glyoxylate, and succinyl-CoA. (iv) The hydroxypropionate-hydroxybutyrate cycle is found in aerobic Crenarchaeota, Acidianus, Metallosphaera, and Sulfolobales. Some of the intermediates and the carboxylation reactions are the same as in the 3-hydroxypropionate bicycle. One complete turn of this cycle generates two molecules of acetyl-CoA, one of which is reutilized in the the cycle and the other is removed for cell material biosynthesis. (v) The dicarboxylate-hydroxybutyrate cycle was named after its intermediates: succinate (a kind of dicarboxylate) and hydroxybutyrate. This cycle has been found only in Ignicoccus hospitals, a strictly anaerobic hyperthermophilic archaea. Recent genome study suggests that this cycle may exist in Desulfurococcales (to which Ignicoccus belongs) and Thermoproteales (a taxon close to the origin of archaea). The first half of the cycle, from acetyl-CoA to succinate-CoA, corresponds to the reductive citric acid cycle and the latter half of the cycle, from succinate-CoA to two molecules of acetyl-CoA, corresponds to the hydroxypropionate-hydroxybutyrate cycle.

Phosphate acetyltransferase-acetate kinase pathway, acetyl-CoA => acetate (module M00579, complete in this genome):
Step 1: Acetyl-CoA <=> Acetyl phosphate. Acetyl-CoA + Orthophosphate <=> CoA + Acetyl phosphate (R00230, EC 2.3.1.8). Catalysed by phosphate acetyltransferase: DN051_13105.
Step 2: Acetyl phosphate <=> Acetate. ATP + Acetate <=> ADP + Acetyl phosphate (R00315, EC 2.7.2.1). Catalysed by acetate kinase: DN051_13110.

Reductive citrate cycle (Arnon-Buchanan cycle) (module M00173, partly present):
Step 1: Acetyl-CoA => Pyruvate. 2 Reduced ferredoxin + Acetyl-CoA + CO2 + 2 H+ <=> 2 Oxidized ferredoxin + Pyruvate + CoA (R01196, EC 1.2.7.11). Catalysed by 2-oxoglutarate/2-oxoacid ferredoxin oxidoreductase subunit alpha: DN051_17185; 2-oxoglutarate/2-oxoacid ferredoxin oxidoreductase subunit beta: DN051_17190.
Step 2: Pyruvate => Phosphoenolpyruvate. ATP + Pyruvate + H2O <=> AMP + Phosphoenolpyruvate + Orthophosphate (R00199, EC 2.7.9.2). Catalysed by pyruvate, water dikinase: DN051_33950. Alternatively: ATP + Pyruvate + Orthophosphate <=> AMP + Phosphoenolpyruvate + Diphosphate (R00206, EC 2.7.9.1). Catalysed by pyruvate, orthophosphate dikinase: DN051_26035.
Step 3: Phosphoenolpyruvate => Oxaloacetate. Orthophosphate + Oxaloacetate <=> H2O + Phosphoenolpyruvate + CO2 (R00345, EC 4.1.1.31). Catalysed by phosphoenolpyruvate carboxylase: DN051_22920.
Alternative to steps 2-3: Pyruvate => Oxaloacetate. ATP + Pyruvate + HCO3- <=> ADP + Orthophosphate + Oxaloacetate (R00344, EC 6.4.1.1). Catalysed by pyruvate carboxylase: DN051_05335.
Step 4: Oxaloacetate => (S)-Malate. (S)-Malate + NAD+ <=> Oxaloacetate + NADH + H+ (R00342, EC 1.1.1.37). Catalysed by malate dehydrogenase: DN051_16285.
Step 5: (S)-Malate <=> Fumarate. (S)-Malate <=> Fumarate + H2O (R01082, EC 4.2.1.2). Catalysed by fumarate hydratase, class I: DN051_15020; fumarate hydratase, class II: aspA (DN051_15055).
Step 6: Fumarate <=> Succinate. Quinone + Succinate <=> Hydroquinone + Fumarate (R02164, EC 1.3.5.1). Catalysed by succinate dehydrogenase flavoprotein subunit: DN051_06850, DN051_07955, DN051_14855, DN051_16115, DN051_37795; succinate dehydrogenase iron-sulfur subunit: DN051_06845, DN051_14860, DN051_16120; succinate dehydrogenase cytochrome b subunit: DN051_06855, sdhC (DN051_16105); succinate dehydrogenase membrane anchor subunit: DN051_16110.
Step 7: Succinate => Succinyl-CoA. ATP + Succinate + CoA <=> ADP + Orthophosphate + Succinyl-CoA (R00405, EC 6.2.1.5). Catalysed by succinyl-CoA synthetase alpha subunit: DN051_09150, DN051_16345; succinyl-CoA synthetase beta subunit: DN051_09155, DN051_16350.
Step 8: Succinyl-CoA => 2-Oxoglutarate. 2 Reduced ferredoxin + Succinyl-CoA + CO2 + 2 H+ <=> 2 Oxidized ferredoxin + 2-Oxoglutarate + CoA (R01197, EC 1.2.7.11, 1.2.7.3). Catalysed by 2-oxoglutarate/2-oxoacid ferredoxin oxidoreductase subunit alpha: DN051_17185; 2-oxoglutarate/2-oxoacid ferredoxin oxidoreductase subunit beta: DN051_17190.
Step 9: 2-Oxoglutarate => Isocitrate. Isocitrate + NADP+ <=> 2-Oxoglutarate + CO2 + NADPH + H+ (R00267, EC 1.1.1.42). Catalysed by isocitrate dehydrogenase: DN051_08030.
Step 10: Isocitrate => cis-Aconitate. Isocitrate <=> cis-Aconitate + H2O (R01900, EC 4.2.1.3). Catalysed by aconitate hydratase: acnA (DN051_10890).
Step 11: cis-Aconitate => Citrate. Citrate <=> cis-Aconitate + H2O (R01325, EC 4.2.1.3). Catalysed by aconitate hydratase: acnA.
Step 12: Citrate => (3S)-Citryl-CoA. Reaction R01322. No gene is listed for this step.
Step 13: (3S)-Citryl-CoA => Oxaloacetate + Acetyl-CoA. Reaction R00354. No gene is listed for this step.

Further reactions:
3-Hydroxypropionyl-CoA => Propenoyl-CoA. 3-Hydroxypropionyl-CoA <=> Propenoyl-CoA + H2O (R03045, EC 4.2.1.116). Catalysed by 3-hydroxypropionyl-coenzyme A dehydratase: DN051_38405.
(S)-Methylmalonyl-CoA => (R)-Methylmalonyl-CoA. (R)-Methylmalonyl-CoA <=> (S)-Methylmalonyl-CoA (R02765, EC 5.1.99.1). Catalysed by methylmalonyl-CoA/ethylmalonyl-CoA epimerase: mce (DN051_13235).
(R)-Methylmalonyl-CoA <=> Succinyl-CoA (R00833, EC 5.4.99.2). Catalysed by methylmalonyl-CoA mutase: DN051_13855, DN051_13860; methylmalonyl-CoA mutase, N-terminal domain: DN051_16045.
Acetoacetyl-CoA => Acetyl-CoA. 2 Acetyl-CoA <=> CoA + Acetoacetyl-CoA (R00238, EC 2.3.1.9). Catalysed by acetyl-CoA C-acetyltransferase: DN051_08210, DN051_08655, DN051_13230, DN051_23215, DN051_34345.
10-Formyltetrahydrofolate => 5,10-Methenyltetrahydrofolate. 5,10-Methenyltetrahydrofolate + H2O <=> 10-Formyltetrahydrofolate + H+ (R01655, EC 3.5.4.9). Catalysed by methylenetetrahydrofolate dehydrogenase (NADP+) / methenyltetrahydrofolate cyclohydrolase: DN051_02310, DN051_16300.
5,10-Methenyltetrahydrofolate => 5,10-Methylenetetrahydrofolate. 5,10-Methylenetetrahydrofolate + NADP+ <=> 5,10-Methenyltetrahydrofolate + NADPH (R01220, EC 1.5.1.5). Catalysed by methylenetetrahydrofolate dehydrogenase (NADP+) / methenyltetrahydrofolate cyclohydrolase: DN051_02310, DN051_16300.
5,10-Methylenetetrahydrofolate => 5-Methyltetrahydrofolate. 5-Methyltetrahydrofolate + NAD+ <=> 5,10-Methylenetetrahydrofolate + NADH + H+ (R07168, EC 1.5.1.54). Catalysed by methylenetetrahydrofolate reductase (NADH): metF (DN051_11115), metF (DN051_27875).
Acetate => Acetyl-CoA. ATP + Acetate + CoA <=> AMP + Diphosphate + Acetyl-CoA (R00235, EC 6.2.1.1). Catalysed by acetyl-CoA synthetase: DN051_08205, acs (DN051_18550).

Modules complete in this genome:
Phosphate acetyltransferase-acetate kinase pathway, acetyl-CoA => acetate (M00579)
